SUMO1P1: predicted functional interactions
Reactome functional interaction network. Organism: Homo sapiens.

SUMO1P1 has a predicted functional interaction (classifier score) with PIAS1 (0.92), PIAS2 (0.92), PIAS3 (0.88), UBA2 (0.92), UBE2I (0.97).